Pentose phosphate pathway in Bifidobacterium tibiigranuli

Class: Carbohydrate degradation. Proteins placed by automatic annotation (unreviewed entries).

Sub-pathway: D-ribose 5-phosphate from D-ribulose 5-phosphate (non-oxidative stage)
Step 1 of 1: ribose-5-phosphate isomerase (EC 5.3.1.6). Genes: rpiA (DDE84_08565, A0A5N6S023)
  aldehydo-D-ribose 5-phosphate = D-ribulose 5-phosphate [RHEA:14657]

Sub-pathway: D-glyceraldehyde 3-phosphate and beta-D-fructose 6-phosphate from D-ribose 5-phosphate and D-xylulose 5-phosphate (non-oxidative stage)
Step 2 of 3: transaldolase (EC 2.2.1.2). Genes: tal (DDE84_00165, A0A5N6SBU7)
  D-sedoheptulose 7-phosphate + D-glyceraldehyde 3-phosphate = D-erythrose 4-phosphate + beta-D-fructose 6-phosphate [RHEA:17053]

Sub-pathway: D-ribulose 5-phosphate from D-glucose 6-phosphate (oxidative stage)
Step 1 of 3: glucose-6-phosphate dehydrogenase (NADP(+)) (EC 1.1.1.49); glucose-6-phosphate dehydrogenase [NAD(P)(+)] (EC 1.1.1.363). Genes: zwf (DDE84_04795, A0A5N6S4G8)
  D-glucose 6-phosphate + NADP(+) = 6-phospho-D-glucono-1,5-lactone + NADPH + H(+) [RHEA:15841]
Step 2 of 3: 6-phosphogluconolactonase (EC 3.1.1.31). Genes: pgl (DDE84_04785, A0A5N6S332)
  6-phospho-D-glucono-1,5-lactone + H2O = 6-phospho-D-gluconate + H(+) [RHEA:12556]
Step 3 of 3: phosphogluconate dehydrogenase (NADP(+)-dependent, decarboxylating) (EC 1.1.1.44). Genes: DDE84_04755 (A0A5N6S549)
  6-phospho-D-gluconate + NADP(+) = D-ribulose 5-phosphate + CO2 + NADPH [RHEA:10116]
